LPS lipid A biosynthesis in Steroidobacter denitrificans

Class: Bacterial outer membrane biogenesis. Proteins placed by automatic annotation (unreviewed entries).

Member: glucosamine-1-phosphate N-acetyltransferase (EC 2.3.1.157); UDP-N-acetylglucosamine diphosphorylase (EC 2.7.7.23). Genes: glmU (ACG33_15200, A0A127FER2)
  alpha-D-glucosamine 1-phosphate + acetyl-CoA = N-acetyl-alpha-D-glucosamine 1-phosphate + CoA + H(+) [RHEA:13725]
  N-acetyl-alpha-D-glucosamine 1-phosphate + UTP + H(+) = UDP-N-acetyl-alpha-D-glucosamine + diphosphate [RHEA:13509]
Member: UDP-3-O-(3-hydroxymyristoyl)glucosamine N-acyltransferase (EC 2.3.1.191). Genes: lpxD (ACG33_09630, A0A127FCJ4)
  a UDP-3-O-[(3R)-3-hydroxyacyl]-alpha-D-glucosamine + a (3R)-hydroxyacyl-[ACP] = a UDP-2-N,3-O-bis[(3R)-3-hydroxyacyl]-alpha-D-glucosamine + holo-[ACP] + H(+) [RHEA:53836]
Member: lipid-A-disaccharide synthase (EC 2.4.1.182). Genes: lpxB (ACG33_09615, A0A127FCQ1)
  a lipid X + a UDP-2-N,3-O-bis[(3R)-3-hydroxyacyl]-alpha-D-glucosamine = a lipid A disaccharide + UDP + H(+) [RHEA:67828]
